Metabolic network rhea_STAA8 of Staphylococcus aureus (strain NCTC 8325 / PS 47): one group of reactions.

- L-glutamate gamma-semialdehyde dehydrogenase: L-glutamate 5-semialdehyde + NAD(+) + H2O <=> NADH + 2 H(+) + L-glutamate [generic compartment 1]. Genes: SAOUHSC_02869
- oxoglutarate dehydrogenase (succinyl-transferring): rheaG:10483 + 2-oxoglutarate <=> rheaG:10484 + CO2 [generic compartment 1]. Genes: sucA
- glutamyl-tRNA reductase: tRNA(Glu) + NADP(+) + (S)-4-amino-5-oxopentanoate <=> NADPH + L-Glutamyl-tRNA(Glu) [generic compartment 1]. Genes: hemA
- aldehyde dehydrogenase (NAD(+)): NADH + a carboxylate <=> NAD(+) + an aldehyde + H2O [generic compartment 1]. Genes: SAOUHSC_00132 or SAOUHSC_02363
- N-acetyl-gamma-glutamyl-phosphate reductase: N-acetyl-L-glutamate 5-semialdehyde + NADP(+) + phosphate <=> NADPH + N-acetyl-L-glutamyl 5-phosphate + H(+) [generic compartment 1]. Genes: argC
- betaine-aldehyde dehydrogenase: NADH + 2 H(+) + glycine betaine <=> NAD(+) + betaine aldehyde + H2O [generic compartment 1]. Genes: SAOUHSC_02932

Group: Oxidoreductases: acting on the aldehyde or oxo group of donors (EC 1.2)
